Histidine metabolism in Gallionella capsiferriformans ES 2
Subsystem of EMBL GEMs Gallionella capsiferriformans ES 2, a genome-scale metabolic model of Gallionella capsiferriformans ES 2. It holds 10 reactions and 12 genes.
The model file names no subsystems; reactions are grouped by the subsystem or pathway that their identifiers have in BiGG, VMH, KEGG or MetaCyc, so a group may be only a fragment of its pathway.

1. Phosphoribosylpyrophosphate synthetase (PRPPS), EC 2.7.6.1
   ATP + Alpha-D-Ribose 5-phosphate <-> AMP + H+ + 5-Phospho-alpha-D-ribose 1-diphosphate  (cytosol)
   Genes: WP_013292464.1

2. ATP phosphoribosyltransferase (ATPPRT), EC 2.4.2.17
   ATP + 5-Phospho-alpha-D-ribose 1-diphosphate -> Diphosphate + 1-(5-Phosphoribosyl)-ATP  (cytosol)
   Genes: WP_013292528.1

3. Phosphoribosyl-ATP pyrophosphatase (PRATPP), EC 3.6.1.31
   H2O + 1-(5-Phosphoribosyl)-ATP -> H+ + Diphosphate + 1-(5-Phosphoribosyl)-AMP  (cytosol)
   Genes: WP_013292426.1

4. Phosphoribosyl-AMP cyclohydrolase (PRAMPC), EC 3.5.4.19
   H2O + 1-(5-Phosphoribosyl)-AMP -> 1-(5-Phosphoribosyl)-5-[(5-phosphoribosylamino)methylideneamino]imidazole-4-carboxamide  (cytosol)
   Genes: WP_013292425.1

5. 1-(5-phosphoribosyl)-5-[(5-phosphoribosylamino)methylideneamino)imidazole-4-carboxamide isomerase (PRMICI), EC 5.3.1.16
   1-(5-Phosphoribosyl)-5-[(5-phosphoribosylamino)methylideneamino]imidazole-4-carboxamide <-> 5-[(5-phospho-1-deoxyribulos-1-ylamino)methylideneamino]-1-(5-phosphoribosyl)imidazole-4-carboxamide  (cytosol)
   Genes: WP_013292423.1

6. Imidazole-glycerol-3-phosphate synthase (IG3PS), EC 4.1.3.-
   L-Glutamine + 5-[(5-phospho-1-deoxyribulos-1-ylamino)methylideneamino]-1-(5-phosphoribosyl)imidazole-4-carboxamide -> 5-Amino-1-(5-Phospho-D-ribosyl)imidazole-4-carboxamide + D-erythro-1-(Imidazol-4-yl)glycerol 3-phosphate + L-Glutamate + H+  (cytosol)
   Genes: WP_013292422.1 and WP_013292424.1

7. Imidazoleglycerol-phosphate dehydratase (IGPDH), EC 4.2.1.19
   D-erythro-1-(Imidazol-4-yl)glycerol 3-phosphate -> H2O + 3-(Imidazol-4-yl)-2-oxopropyl phosphate  (cytosol)
   Genes: WP_013292421.1

8. Histidinol-phosphate transaminase (HSTPT), EC 2.6.1.9
   L-Glutamate + 3-(Imidazol-4-yl)-2-oxopropyl phosphate -> 2-Oxoglutarate + L-Histidinol phosphate  (cytosol)
   Genes: WP_013292420.1

9. Histidinol-phosphatase (HISTP), EC 3.1.3.15
   H2O + L-Histidinol phosphate -> L-Histidinol + Phosphate  (cytosol)
   Genes: WP_013292119.1 or WP_013294036.1

10. Histidinol dehydrogenase (HISTD), EC 1.1.1.23
   H2O + L-Histidinol + 2 NAD+ -> 3 H+ + L-Histidine + 2 NADH  (cytosol)
   Genes: WP_013292529.1